# Glycerophospholipid metabolism - Fulvivirga ligni
KEGG pathway flw00564
Organism: Fulvivirga ligni (Prokaryotes > Bacteria > Bacteroidota > Fulvivirga)
Derived from the reference map by orthology, which does not show that the pathway is active here.
Class: Metabolism > Lipid metabolism

[Reactions]
- Phosphatidylcholine => Choline phosphate + 1,2-Diacyl-sn-glycerol. Phosphatidylcholine + H2O <=> 1,2-Diacyl-sn-glycerol + Choline phosphate (R01312, EC 3.1.4.3). Catalysed by phospholipase C: LVD16_22455.
- sn-Glycerol 3-phosphate <=> Glycerone phosphate. sn-Glycerol 3-phosphate + NAD+ <=> Glycerone phosphate + NADH + H+ (R00842, EC 1.1.1.94). Catalysed by glycerol-3-phosphate dehydrogenase (NAD(P)+): LVD16_24910.
- 1-Acyl-sn-glycerol 3-phosphate => Phosphatidate. Phosphatidate + CoA <=> 1-Acyl-sn-glycerol 3-phosphate + Acyl-CoA (R02241, EC 2.3.1.51). Catalysed by 1-acyl-sn-glycerol-3-phosphate acyltransferase: LVD16_07325, LVD16_21140.
- sn-Glycerol 3-phosphate <=> Glycerone phosphate. sn-Glycerol 3-phosphate + NADP+ <=> Glycerone phosphate + NADPH + H+ (R00844, EC 1.1.1.94). Catalysed by glycerol-3-phosphate dehydrogenase (NAD(P)+): LVD16_24910.
- sn-Glycerol 3-phosphate => 1-Acyl-sn-glycerol 3-phosphate. Acyl phosphate + sn-Glycerol 3-phosphate <=> 1-Acyl-sn-glycerol 3-phosphate + Orthophosphate (R12241, EC 2.3.1.275). Catalysed by acyl phosphate:glycerol-3-phosphate acyltransferase: plsY (LVD16_02505).
- Phosphatidylethanolamine => Ethanolamine phosphate + 1,2-Diacyl-sn-glycerol. Phosphatidylethanolamine + H2O <=> 1,2-Diacyl-sn-glycerol + Ethanolamine phosphate (R02052, EC 3.1.4.3). Catalysed by phospholipase C: LVD16_22455.
- Phosphatidylglycerol => 1,2-Diacyl-sn-glycerol + 1,2-Diacyl-sn-glycerol. Phosphatidylglycerol + H2O <=> 1,2-Diacyl-sn-glycerol + sn-Glycerol 3-phosphate (R02027, EC 3.1.4.3). Catalysed by phospholipase C: LVD16_22455.

[Modules complete in this genome]
- Phosphatidylethanolamine (PE) biosynthesis, PA => PS => PE (M00093)
